Zpz_sc02347.1.g00040.1.am.mk targets (part 3 of 3)
Zoysia pacifica, PlantRegMap

Genes with the motif in their promoter, continued:
Zpz_sc01264.1.g00110.1.am.mk, Zpz_sc01406.1.g00030.1.sm.mk, Zpz_sc00271.1.g00060.1.sm.mk, Zpz_sc00592.1.g00210.1.am.mkhc, Zpz_sc00401.1.g00100.1.sm.mk, Zpz_sc00583.1.g00130.1.am.mk, Zpz_sc00029.1.g00120.1.sm.mkhc, Zpz_sc02752.1.g00090.1.sm.mkhc, Zpz_sc01922.1.g00060.1.am.mk, Zpz_sc01552.1.g00030.1.am.mk, Zpz_sc02702.1.g00070.1.sm.mk, Zpz_sc02525.1.g00020.1.am.mk, Zpz_sc05831.1.g00010.1.es.mkhc, Zpz_sc04027.1.g00060.1.sm.mk, Zpz_sc02164.1.g00070.1.am.mk, Zpz_sc00706.1.g00140.1.sm.mk, Zpz_sc01193.1.g00040.1.sm.mkhc, Zpz_sc02238.1.g00050.1.am.mkhc, Zpz_sc02507.1.g00050.1.am.mk, Zpz_sc01498.1.g00070.1.am.mkhc, Zpz_sc00614.1.g00230.1.am.mk, Zpz_sc03084.1.g00040.1.sm.mkhc, Zpz_sc00520.1.g00170.1.sm.mk, Zpz_sc02133.1.g00090.1.sm.mkhc, Zpz_sc00357.1.g00280.1.am.mk,
Zpz_sc01621.1.g00110.1.am.mk, Zpz_sc00594.1.g00110.1.am.mk, Zpz_sc00538.1.g00060.1.am.mk, Zpz_sc01275.1.g00180.1.am.mk, Zpz_sc03509.1.g00010.1.am.mk, Zpz_sc00282.1.g00360.1.sm.mkhc, Zpz_sc04071.1.g00010.1.am.mk, Zpz_sc01206.1.g00030.1.sm.mk, Zpz_sc00371.1.g00310.1.sm.mkhc, Zpz_sc08604.1.g00010.1.am.mk, Zpz_sc02201.1.g00030.1.am.mk, Zpz_sc00505.1.g00210.1.am.mk, Zpz_sc01173.1.g00130.1.sm.mk, Zpz_sc02262.1.g00080.1.am.mk, Zpz_sc02452.1.g00070.1.es.mkhc, Zpz_sc00753.1.g00100.1.am.mk, Zpz_sc00825.1.g00070.1.am.mk, Zpz_sc03672.1.g00020.1.am.mk, Zpz_sc01702.1.g00090.1.sm.mk, Zpz_sc00807.1.g00080.1.am.mk, Zpz_sc01154.1.g00220.1.am.mk, Zpz_sc00125.1.g00190.1.am.mk, Zpz_sc00996.1.g00120.1.sm.mk, Zpz_sc02361.1.g00110.1.am.mk, Zpz_sc01801.1.g00060.1.am.mk,
Zpz_sc00330.1.g00250.1.am.mk, Zpz_sc03361.1.g00060.1.am.mk, Zpz_sc02122.1.g00090.1.sm.mkhc, Zpz_sc01306.1.g00060.1.am.mk, Zpz_sc05062.1.g00010.1.am.mk, Zpz_sc00033.1.g00700.1.am.mkhc, Zpz_sc01014.1.g00110.1.am.mkhc, Zpz_sc00339.1.g00330.1.es.mkhc, Zpz_sc00018.1.g00090.1.am.mk, Zpz_sc00224.1.g00050.1.am.mk, Zpz_sc02108.1.g00070.1.sm.mk, Zpz_sc01086.1.g00150.1.sm.mk, Zpz_sc00108.1.g00280.1.es.mkhc, Zpz_sc02009.1.g00110.1.sm.mkhc, Zpz_sc02107.1.g00020.1.am.mk, Zpz_sc00001.1.g00860.1.am.mk, Zpz_sc04310.1.g00040.1.am.mk, Zpz_sc00192.1.g00470.1.am.mk, Zpz_sc00081.1.g00040.1.am.mk, Zpz_sc01156.1.g00070.1.sm.mk, Zpz_sc01082.1.g00060.1.am.mk, Zpz_sc01120.1.g00060.1.am.mk, Zpz_sc01934.1.g00010.1.sm.mk, Zpz_sc00403.1.g00270.1.am.mk, Zpz_sc06842.1.g00010.1.am.mk,
Zpz_sc00152.1.g00240.1.sm.mk, Zpz_sc01126.1.g00020.1.sm.mkhc, Zpz_sc01731.1.g00100.1.am.mk, Zpz_sc00081.1.g00200.1.am.mk, Zpz_sc02787.1.g00020.1.am.mk, Zpz_sc01690.1.g00020.1.sm.mk, Zpz_sc04728.1.g00010.1.am.mk, Zpz_sc01879.1.g00050.1.am.mk, Zpz_sc00006.1.g00590.1.am.mk, Zpz_sc02206.1.g00130.1.sm.mk, Zpz_sc05631.1.g00030.1.sm.mk, Zpz_sc00630.1.g00060.1.am.mk, Zpz_sc02646.1.g00010.1.am.mkhc, Zpz_sc00581.1.g00200.1.sm.mkhc, Zpz_sc01628.1.g00010.1.am.mk, Zpz_sc00491.1.g00070.1.am.mkhc, Zpz_sc02057.1.g00090.1.sm.mkhc, Zpz_sc02149.1.g00030.1.am.mk, Zpz_sc00080.1.g00170.1.sm.mkhc, Zpz_sc00086.1.g00070.1.sm.mk, Zpz_sc01792.1.g00110.1.am.mk, Zpz_sc02688.1.g00020.1.sm.mkhc, Zpz_sc01160.1.g00230.1.sm.mkhc, Zpz_sc01343.1.g00090.1.am.mk, Zpz_sc03196.1.g00020.1.am.mkhc,
Zpz_sc01169.1.g00080.1.am.mkhc, Zpz_sc02343.1.g00010.1.sm.mkhc, Zpz_sc08418.1.g00020.1.sm.mk, Zpz_sc01427.1.g00090.1.sm.mkhc, Zpz_sc00395.1.g00280.1.am.mk, Zpz_sc01074.1.g00030.1.am.mk, Zpz_sc00252.1.g00150.1.sm.mk, Zpz_sc02468.1.g00100.1.am.mk, Zpz_sc00033.1.g00390.1.am.mk, Zpz_sc01632.1.g00110.1.sm.mk, Zpz_sc02768.1.g00010.1.sm.mkhc, Zpz_sc00440.1.g00200.1.sm.mkhc, Zpz_sc00181.1.g00210.1.am.mk, Zpz_sc00257.1.g00070.1.am.mk, Zpz_sc00001.1.g01160.1.sm.mkhc, Zpz_sc00544.1.g00070.1.am.mk, Zpz_sc00700.1.g00160.1.am.mk, Zpz_sc01238.1.g00040.1.sm.mkhc, Zpz_sc02506.1.g00030.1.sm.mkhc, Zpz_sc00011.1.g00360.1.am.mk, Zpz_sc02696.1.g00020.1.am.mk, Zpz_sc00223.1.g00020.1.am.mk, Zpz_sc00622.1.g00130.1.am.mk, Zpz_sc01713.1.g00050.1.am.mk, Zpz_sc01102.1.g00020.1.am.mk,
Zpz_sc02943.1.g00050.1.am.mk, Zpz_sc01623.1.g00030.1.am.mk, Zpz_sc00505.1.g00120.1.am.mk, Zpz_sc01882.1.g00050.1.am.mkhc, Zpz_sc01617.1.g00070.1.am.mk, Zpz_sc00589.1.g00230.1.am.mk, Zpz_sc00340.1.g00070.1.sm.mk, Zpz_sc00350.1.g00320.1.am.mk, Zpz_sc00596.1.g00340.1.am.mkhc, Zpz_sc01825.1.g00010.1.am.mk, Zpz_sc01568.1.g00060.1.sm.mkhc, Zpz_sc00636.1.g00360.1.sm.mkhc, Zpz_sc01526.1.g00140.1.am.mk, Zpz_sc03295.1.g00020.1.am.mkhc, Zpz_sc00057.1.g00390.1.sm.mk, Zpz_sc00271.1.g00130.1.sm.mkhc, Zpz_sc01599.1.g00080.1.am.mk, Zpz_sc01571.1.g00020.1.sm.mkhc, Zpz_sc01111.1.g00130.1.am.mk, Zpz_sc04503.1.g00030.1.am.mk, Zpz_sc00023.1.g00460.1.am.mk, Zpz_sc04629.1.g00040.1.am.mk, Zpz_sc06350.1.g00010.1.am.mk, Zpz_sc02354.1.g00070.1.am.mk, Zpz_sc03581.1.g00020.1.am.mk,
Zpz_sc00023.1.g00270.1.am.mk, Zpz_sc00856.1.g00070.1.sm.mkhc, Zpz_sc00775.1.g00040.1.am.mk, Zpz_sc00720.1.g00060.1.am.mk, Zpz_sc00004.1.g01280.1.sm.mkhc, Zpz_sc01449.1.g00130.1.am.mk, Zpz_sc02584.1.g00030.1.sm.mkhc, Zpz_sc02434.1.g00080.1.sm.mk, Zpz_sc01685.1.g00020.1.sm.mk, Zpz_sc00373.1.g00160.1.sm.mk, Zpz_sc00182.1.g00100.1.am.mk, Zpz_sc04224.1.g00020.1.sm.mk, Zpz_sc00330.1.g00220.1.am.mk, Zpz_sc00455.1.g00140.1.am.mk, Zpz_sc00383.1.g00110.1.am.mk, Zpz_sc00008.1.g00930.1.am.mk, Zpz_sc01704.1.g00050.1.am.mk, Zpz_sc00374.1.g00030.1.am.mk, Zpz_sc00251.1.g00190.1.es.mkhc, Zpz_sc00154.1.g00060.1.am.mk, Zpz_sc00309.1.g00060.1.sm.mkhc, Zpz_sc01517.1.g00080.1.am.mk, Zpz_sc02911.1.g00100.1.am.mk, Zpz_sc00016.1.g00540.1.sm.mkhc, Zpz_sc00239.1.g00400.1.sm.mk,
Zpz_sc01642.1.g00140.1.sm.mk, Zpz_sc00002.1.g01650.1.sm.mk, Zpz_sc00291.1.g00030.1.am.mk, Zpz_sc01790.1.g00150.1.sm.mk, Zpz_sc06743.1.g00010.1.am.mk, Zpz_sc00043.1.g00590.1.am.mk, Zpz_sc01306.1.g00040.1.sm.mkhc, Zpz_sc00471.1.g00210.1.am.mk, Zpz_sc02546.1.g00010.1.am.mk, Zpz_sc01928.1.g00070.1.sm.mkhc, Zpz_sc00007.1.g00490.1.am.mk, Zpz_sc04430.1.g00020.1.am.mk, Zpz_sc00012.1.g00290.1.am.mk, Zpz_sc02152.1.g00010.1.am.mk, Zpz_sc02022.1.g00050.1.am.mkhc, Zpz_sc00050.1.g00150.1.am.mk, Zpz_sc00796.1.g00010.1.am.mk, Zpz_sc00169.1.g00430.1.am.mk, Zpz_sc01261.1.g00010.1.sm.mk, Zpz_sc00198.1.g00120.1.am.mkhc, Zpz_sc02401.1.g00020.1.am.mk, Zpz_sc02335.1.g00020.1.sm.mk, Zpz_sc00006.1.g00030.1.am.mk, Zpz_sc00366.1.g00220.1.am.mk, Zpz_sc01695.1.g00010.1.am.mk,
Zpz_sc00307.1.g00050.1.am.mk, Zpz_sc02594.1.g00080.1.sm.mk, Zpz_sc04600.1.g00020.1.am.mk, Zpz_sc01354.1.g00040.1.am.mk, Zpz_sc00161.1.g00250.1.am.mk, Zpz_sc02525.1.g00070.1.am.mk, Zpz_sc01415.1.g00040.1.am.mk, Zpz_sc00241.1.g00130.1.am.mk, Zpz_sc00761.1.g00010.1.am.mk, Zpz_sc02914.1.g00050.1.am.mkhc, Zpz_sc02072.1.g00060.1.sm.mkhc, Zpz_sc00086.1.g00400.1.sm.mk, Zpz_sc01258.1.g00160.1.es.mkhc, Zpz_sc00865.1.g00230.1.sm.mk, Zpz_sc02005.1.g00020.1.am.mk, Zpz_sc01207.1.g00120.1.am.mk, Zpz_sc00897.1.g00280.1.sm.mkhc, Zpz_sc00137.1.g00150.1.am.mk, Zpz_sc01315.1.g00220.1.sm.mk, Zpz_sc02095.1.g00010.1.am.mk, Zpz_sc07829.1.g00010.1.am.mk, Zpz_sc01702.1.g00070.1.am.mk, Zpz_sc00420.1.g00250.1.am.mk, Zpz_sc00113.1.g00130.1.sm.mkhc, Zpz_sc02191.1.g00050.1.sm.mkhc,
Zpz_sc04842.1.g00010.1.am.mk, Zpz_sc01535.1.g00040.1.sm.mk, Zpz_sc00459.1.g00340.1.sm.mkhc, Zpz_sc00342.1.g00160.1.am.mkhc, Zpz_sc00194.1.g00580.1.sm.mk, Zpz_sc01275.1.g00170.1.am.mk, Zpz_sc00258.1.g00280.1.sm.mk, Zpz_sc01349.1.g00090.1.am.mk, Zpz_sc03784.1.g00030.1.am.mk, Zpz_sc00024.1.g00450.1.sm.mkhc, Zpz_sc00263.1.g00440.1.sm.mk, Zpz_sc01425.1.g00080.1.am.mk, Zpz_sc00730.1.g00210.1.am.mk, Zpz_sc00665.1.g00250.1.am.mkhc, Zpz_sc00759.1.g00040.1.sm.mk, Zpz_sc00418.1.g00300.1.sm.mkhc, Zpz_sc00745.1.g00160.1.sm.mk, Zpz_sc00232.1.g00250.1.am.mk, Zpz_sc00291.1.g00180.1.am.mk, Zpz_sc01999.1.g00140.1.am.mkhc, Zpz_sc01770.1.g00180.1.am.mkhc, Zpz_sc01280.1.g00010.1.am.mk, Zpz_sc02759.1.g00020.1.sm.mk, Zpz_sc01598.1.g00060.1.am.mkhc, Zpz_sc05263.1.g00030.1.am.mkhc,
Zpz_sc00362.1.g00070.1.sm.mk, Zpz_sc01630.1.g00010.1.am.mk, Zpz_sc01456.1.g00110.1.am.mk, Zpz_sc01701.1.g00120.1.sm.mk, Zpz_sc03653.1.g00050.1.am.mk, Zpz_sc03323.1.g00030.1.sm.mk, Zpz_sc01916.1.g00060.1.sm.mkhc, Zpz_sc00010.1.g00450.1.am.mk, Zpz_sc00251.1.g00310.1.am.mk, Zpz_sc02133.1.g00060.1.am.mk, Zpz_sc00004.1.g01690.1.am.mk, Zpz_sc00109.1.g00480.1.am.mk, Zpz_sc00941.1.g00030.1.sm.mkhc, Zpz_sc00091.1.g00480.1.am.mk, Zpz_sc01198.1.g00190.1.am.mk, Zpz_sc00150.1.g00290.1.sm.mkhc, Zpz_sc00251.1.g00070.1.sm.mk, Zpz_sc04215.1.g00010.1.am.mk, Zpz_sc00289.1.g00020.1.sm.mkhc, Zpz_sc03536.1.g00070.1.am.mk, Zpz_sc00719.1.g00070.1.am.mk, Zpz_sc02024.1.g00010.1.am.mk, Zpz_sc00142.1.g00540.1.am.mk, Zpz_sc02195.1.g00030.1.am.mk, Zpz_sc00150.1.g00180.1.sm.mk,
Zpz_sc00294.1.g00150.1.sm.mkhc, Zpz_sc02661.1.g00060.1.am.mk, Zpz_sc00151.1.g00160.1.am.mkhc, Zpz_sc03293.1.g00010.1.am.mk, Zpz_sc01724.1.g00090.1.am.mk, Zpz_sc00863.1.g00090.1.sm.mk, Zpz_sc00761.1.g00200.1.am.mk, Zpz_sc00934.1.g00020.1.am.mk, Zpz_sc00358.1.g00090.1.sm.mkhc, Zpz_sc00186.1.g00190.1.am.mk, Zpz_sc06344.1.g00010.1.am.mk, Zpz_sc01076.1.g00030.1.am.mk, Zpz_sc00383.1.g00090.1.am.mk, Zpz_sc01937.1.g00010.1.sm.mkhc, Zpz_sc04046.1.g00060.1.am.mk, Zpz_sc01394.1.g00010.1.am.mk, Zpz_sc03765.1.g00060.1.sm.mk, Zpz_sc00099.1.g00050.1.am.mk, Zpz_sc00304.1.g00070.1.sm.mk, Zpz_sc00013.1.g00860.1.am.mk, Zpz_sc01750.1.g00060.1.sm.mk, Zpz_sc00800.1.g00030.1.am.mk, Zpz_sc01382.1.g00110.1.sm.mk, Zpz_sc00410.1.g00030.1.sm.mk, Zpz_sc07019.1.g00010.1.sm.mk,
Zpz_sc00954.1.g00090.1.sm.mkhc, Zpz_sc00172.1.g00210.1.am.mk, Zpz_sc00865.1.g00290.1.am.mk, Zpz_sc00037.1.g00280.1.sm.mkhc, Zpz_sc06084.1.g00010.1.am.mk, Zpz_sc00018.1.g00420.1.am.mk, Zpz_sc00258.1.g00120.1.am.mk, Zpz_sc00420.1.g00190.1.sm.mk, Zpz_sc05323.1.g00010.1.am.mk, Zpz_sc01105.1.g00150.1.sm.mk, Zpz_sc04069.1.g00030.1.am.mk, Zpz_sc00309.1.g00100.1.am.mk, Zpz_sc00724.1.g00160.1.am.mk, Zpz_sc00985.1.g00060.1.am.mk, Zpz_sc03543.1.g00010.1.sm.mkhc, Zpz_sc01454.1.g00180.1.sm.mkhc, Zpz_sc01470.1.g00110.1.sm.mk, Zpz_sc00516.1.g00120.1.am.mkhc, Zpz_sc00210.1.g00240.1.am.mk, Zpz_sc01699.1.g00150.1.am.mk, Zpz_sc00256.1.g00040.1.am.mk, Zpz_sc03222.1.g00030.1.am.mk, Zpz_sc00833.1.g00020.1.am.mk, Zpz_sc01536.1.g00180.1.am.mk, Zpz_sc01356.1.g00050.1.am.mk,
Zpz_sc04602.1.g00020.1.am.mk, Zpz_sc03594.1.g00070.1.am.mk, Zpz_sc00606.1.g00120.1.am.mk, Zpz_sc00584.1.g00160.1.am.mk, Zpz_sc01605.1.g00080.1.am.mk, Zpz_sc01665.1.g00070.1.am.mk, Zpz_sc01774.1.g00060.1.sm.mkhc, Zpz_sc03662.1.g00070.1.am.mk, Zpz_sc00638.1.g00230.1.am.mk, Zpz_sc00547.1.g00010.1.am.mkhc, Zpz_sc00124.1.g00470.1.sm.mkhc, Zpz_sc00019.1.g00080.1.sm.mkhc, Zpz_sc00372.1.g00240.1.sm.mkhc, Zpz_sc01814.1.g00060.1.am.mk, Zpz_sc00282.1.g00120.1.am.mk, Zpz_sc00016.1.g01130.1.sm.mk, Zpz_sc00135.1.g00350.1.am.mkhc, Zpz_sc00084.1.g00350.1.am.mkhc, Zpz_sc00140.1.g00140.1.sm.mkhc, Zpz_sc00330.1.g00180.1.sm.mk, Zpz_sc00296.1.g00030.1.sm.mk, Zpz_sc02220.1.g00080.1.am.mk, Zpz_sc00659.1.g00310.1.am.mk, Zpz_sc00061.1.g00290.1.sm.mkhc, Zpz_sc03561.1.g00030.1.am.mk,
Zpz_sc00010.1.g00320.1.sm.mkhc, Zpz_sc00066.1.g00060.1.sm.mk, Zpz_sc00374.1.g00010.1.am.mk, Zpz_sc00278.1.g00450.1.sm.mk, Zpz_sc00323.1.g00130.1.am.mkhc, Zpz_sc00012.1.g00470.1.sm.mkhc, Zpz_sc00196.1.g00300.1.am.mk, Zpz_sc00714.1.g00150.1.am.mk, Zpz_sc00556.1.g00240.1.sm.mkhc, Zpz_sc00236.1.g00390.1.sm.mkhc, Zpz_sc01207.1.g00010.1.sm.mk, Zpz_sc00563.1.g00090.1.am.mk, Zpz_sc00614.1.g00030.1.sm.mk, Zpz_sc02275.1.g00100.1.am.mk, Zpz_sc00263.1.g00430.1.sm.mkhc, Zpz_sc02076.1.g00030.1.am.mk, Zpz_sc00004.1.g00940.1.am.mk, Zpz_sc01999.1.g00080.1.sm.mk, Zpz_sc00058.1.g00870.1.sm.mkhc, Zpz_sc03472.1.g00030.1.am.mk, Zpz_sc00155.1.g00460.1.sm.mkhc, Zpz_sc02516.1.g00020.1.sm.mkhc, Zpz_sc01281.1.g00050.1.sm.mkhc, Zpz_sc00026.1.g00990.1.am.mk, Zpz_sc04795.1.g00020.1.am.mk,
Zpz_sc00314.1.g00210.1.am.mk, Zpz_sc02033.1.g00050.1.sm.mk, Zpz_sc00213.1.g00160.1.es.mkhc, Zpz_sc00308.1.g00030.1.sm.mk, Zpz_sc09862.1.g00010.1.am.mk, Zpz_sc01603.1.g00040.1.sm.mkhc, Zpz_sc06224.1.g00010.1.am.mk, Zpz_sc00074.1.g00720.1.am.mk, Zpz_sc04099.1.g00020.1.am.mk, Zpz_sc00175.1.g00150.1.am.mkhc, Zpz_sc04752.1.g00020.1.am.mkhc, Zpz_sc00205.1.g00110.1.sm.mkhc, Zpz_sc01707.1.g00030.1.sm.mk, Zpz_sc01078.1.g00120.1.am.mk, Zpz_sc01066.1.g00100.1.am.mk, Zpz_sc00062.1.g00440.1.am.mk, Zpz_sc00791.1.g00180.1.es.mkhc, Zpz_sc00838.1.g00010.1.sm.mk, Zpz_sc00872.1.g00070.1.sm.mk, Zpz_sc00583.1.g00100.1.am.mk, Zpz_sc00125.1.g00230.1.sm.mkhc, Zpz_sc00760.1.g00090.1.sm.mk, Zpz_sc00269.1.g00180.1.am.mkhc, Zpz_sc01821.1.g00020.1.am.mk, Zpz_sc02541.1.g00020.1.es.mkhc,
Zpz_sc02819.1.g00040.1.sm.mk, Zpz_sc00145.1.g00620.1.am.mk, Zpz_sc00214.1.g00170.1.sm.mk, Zpz_sc01714.1.g00070.1.am.mk, Zpz_sc03342.1.g00030.1.sm.mk, Zpz_sc04418.1.g00020.1.sm.mkhc, Zpz_sc00016.1.g01550.1.am.mk, Zpz_sc01330.1.g00110.1.am.mk, Zpz_sc00115.1.g00030.1.sm.mkhc, Zpz_sc00447.1.g00080.1.sm.mkhc, Zpz_sc00744.1.g00060.1.am.mkhc, Zpz_sc00952.1.g00130.1.am.mk, Zpz_sc00757.1.g00030.1.sm.mk, Zpz_sc00481.1.g00200.1.am.mk, Zpz_sc00443.1.g00300.1.sm.mkhc, Zpz_sc01069.1.g00130.1.am.mk, Zpz_sc01733.1.g00180.1.sm.mkhc, Zpz_sc00030.1.g00540.1.am.mk, Zpz_sc01885.1.g00060.1.am.mk, Zpz_sc02912.1.g00130.1.am.mk, Zpz_sc00643.1.g00170.1.sm.mkhc, Zpz_sc00835.1.g00310.1.am.mk, Zpz_sc01415.1.g00020.1.am.mk, Zpz_sc00596.1.g00280.1.sm.mk, Zpz_sc00227.1.g00130.1.sm.mk,
Zpz_sc01220.1.g00060.1.am.mk, Zpz_sc00013.1.g00470.1.am.mk, Zpz_sc03050.1.g00010.1.sm.mkhc, Zpz_sc01423.1.g00080.1.sm.mk, Zpz_sc00039.1.g00750.1.sm.mkhc, Zpz_sc00021.1.g00620.1.am.mk, Zpz_sc00089.1.g00010.1.es.mkhc, Zpz_sc03443.1.g00030.1.am.mk, Zpz_sc00622.1.g00070.1.sm.mk, Zpz_sc01999.1.g00090.1.am.mkhc, Zpz_sc00150.1.g00500.1.am.mk, Zpz_sc00212.1.g00130.1.am.mk, Zpz_sc00034.1.g00460.1.am.mkhc, Zpz_sc00907.1.g00180.1.am.mk, Zpz_sc00028.1.g00280.1.am.mk, Zpz_sc02870.1.g00110.1.am.mkhc, Zpz_sc01092.1.g00160.1.sm.mk, Zpz_sc00706.1.g00050.1.am.mk, Zpz_sc03813.1.g00010.1.am.mk, Zpz_sc00857.1.g00320.1.am.mk, Zpz_sc00968.1.g00060.1.am.mk, Zpz_sc00026.1.g00200.1.am.mk, Zpz_sc00026.1.g00950.1.am.mk, Zpz_sc00740.1.g00250.1.am.mk, Zpz_sc00165.1.g00050.1.sm.mk,
Zpz_sc01681.1.g00190.1.sm.mk, Zpz_sc02979.1.g00020.1.am.mk, Zpz_sc02663.1.g00070.1.am.mk, Zpz_sc02318.1.g00020.1.am.mk, Zpz_sc00018.1.g00210.1.sm.mk, Zpz_sc00714.1.g00030.1.am.mkhc, Zpz_sc04526.1.g00020.1.am.mk, Zpz_sc00982.1.g00210.1.am.mk, Zpz_sc00522.1.g00110.1.sm.mk, Zpz_sc00615.1.g00070.1.sm.mk, Zpz_sc03433.1.g00050.1.am.mk, Zpz_sc03087.1.g00050.1.am.mk, Zpz_sc04033.1.g00040.1.am.mk, Zpz_sc00374.1.g00260.1.am.mk, Zpz_sc01628.1.g00070.1.am.mk, Zpz_sc02904.1.g00100.1.am.mk, Zpz_sc02830.1.g00060.1.am.mk, Zpz_sc01470.1.g00140.1.am.mk, Zpz_sc00920.1.g00070.1.am.mk, Zpz_sc06235.1.g00010.1.am.mk, Zpz_sc00403.1.g00250.1.am.mk, Zpz_sc00172.1.g00080.1.am.mk, Zpz_sc00161.1.g00520.1.sm.mkhc, Zpz_sc00017.1.g01010.1.am.mk, Zpz_sc00763.1.g00220.1.sm.mk,
Zpz_sc00030.1.g00660.1.sm.mk, Zpz_sc01066.1.g00280.1.am.mk, Zpz_sc01449.1.g00050.1.sm.mk, Zpz_sc00982.1.g00040.1.sm.mkhc, Zpz_sc05112.1.g00040.1.am.mk, Zpz_sc01448.1.g00080.1.am.mk, Zpz_sc00643.1.g00150.1.sm.mk, Zpz_sc00310.1.g00400.1.am.mk, Zpz_sc02604.1.g00020.1.es.mkhc, Zpz_sc00535.1.g00380.1.sm.mk, Zpz_sc00406.1.g00270.1.am.mk, Zpz_sc00538.1.g00110.1.sm.mk, Zpz_sc00064.1.g00510.1.sm.mkhc, Zpz_sc00306.1.g00190.1.am.mk, Zpz_sc01227.1.g00030.1.am.mk, Zpz_sc04120.1.g00050.1.am.mk, Zpz_sc01232.1.g00090.1.am.mk, Zpz_sc00030.1.g00570.1.am.mk, Zpz_sc01445.1.g00070.1.am.mkhc, Zpz_sc01693.1.g00070.1.am.mk, Zpz_sc02235.1.g00120.1.sm.mkhc, Zpz_sc02057.1.g00080.1.sm.mk, Zpz_sc00181.1.g00070.1.am.mk, Zpz_sc00029.1.g00220.1.sm.mkhc, Zpz_sc01240.1.g00090.1.am.mk,
Zpz_sc02877.1.g00020.1.sm.mk, Zpz_sc01563.1.g00090.1.am.mk, Zpz_sc00625.1.g00090.1.am.mk, Zpz_sc03976.1.g00030.1.sm.mkhc, Zpz_sc01071.1.g00040.1.am.mkhc, Zpz_sc00607.1.g00160.1.am.mk, Zpz_sc00063.1.g00080.1.sm.mkhc, Zpz_sc03418.1.g00040.1.sm.mk, Zpz_sc02518.1.g00080.1.sm.mkhc, Zpz_sc00673.1.g00090.1.sm.mkhc, Zpz_sc00389.1.g00320.1.am.mk, Zpz_sc00092.1.g00110.1.sm.mkhc, Zpz_sc04887.1.g00050.1.sm.mk, Zpz_sc03839.1.g00030.1.am.mk, Zpz_sc00315.1.g00450.1.sm.mkhc, Zpz_sc00013.1.g01360.1.am.mk, Zpz_sc00002.1.g00420.1.am.mk, Zpz_sc00349.1.g00070.1.am.mk, Zpz_sc00135.1.g00050.1.am.mk, Zpz_sc01694.1.g00110.1.am.mk, Zpz_sc00916.1.g00020.1.am.mk, Zpz_sc05621.1.g00010.1.am.mk, Zpz_sc03802.1.g00030.1.am.mk, Zpz_sc00829.1.g00040.1.am.mk, Zpz_sc00125.1.g00340.1.sm.mkhc,
Zpz_sc03599.1.g00040.1.am.mk, Zpz_sc01314.1.g00230.1.sm.mkhc, Zpz_sc00079.1.g00210.1.sm.mk, Zpz_sc00034.1.g00510.1.sm.mkhc, Zpz_sc00015.1.g00770.1.am.mk, Zpz_sc00010.1.g00430.1.am.mkhc, Zpz_sc02682.1.g00010.1.sm.mk, Zpz_sc03725.1.g00020.1.sm.mkhc, Zpz_sc00350.1.g00100.1.sm.mk, Zpz_sc01298.1.g00140.1.sm.mk, Zpz_sc01510.1.g00040.1.sm.mk, Zpz_sc00093.1.g00220.1.sm.mk, Zpz_sc02225.1.g00040.1.am.mk, Zpz_sc01248.1.g00280.1.am.mk, Zpz_sc00146.1.g00610.1.am.mk, Zpz_sc01127.1.g00130.1.am.mk, Zpz_sc01762.1.g00040.1.am.mk, Zpz_sc00039.1.g00590.1.sm.mk, Zpz_sc01881.1.g00050.1.am.mkhc, Zpz_sc01258.1.g00150.1.am.mkhc, Zpz_sc01299.1.g00010.1.am.mk, Zpz_sc00242.1.g00030.1.sm.mk, Zpz_sc00691.1.g00190.1.am.mk, Zpz_sc00587.1.g00160.1.am.mk, Zpz_sc01831.1.g00100.1.sm.mk,
Zpz_sc02258.1.g00110.1.am.mkhc, Zpz_sc04811.1.g00010.1.sm.mk, Zpz_sc00680.1.g00150.1.am.mk, Zpz_sc01907.1.g00080.1.sm.mkhc, Zpz_sc00201.1.g00060.1.sm.mk, Zpz_sc07406.1.g00010.1.am.mk, Zpz_sc01577.1.g00080.1.am.mk, Zpz_sc00714.1.g00080.1.am.mk, Zpz_sc01005.1.g00210.1.sm.mk, Zpz_sc01162.1.g00180.1.am.mk, Zpz_sc01149.1.g00060.1.am.mk, Zpz_sc00006.1.g00150.1.am.mk, Zpz_sc00009.1.g00090.1.am.mk, Zpz_sc00069.1.g00640.1.sm.mk, Zpz_sc03946.1.g00070.1.sm.mk, Zpz_sc02173.1.g00100.1.sm.mkhc, Zpz_sc00024.1.g00230.1.sm.mk, Zpz_sc02036.1.g00060.1.sm.mkhc, Zpz_sc01449.1.g00120.1.sm.mkhc, Zpz_sc06102.1.g00010.1.am.mkhc, Zpz_sc01135.1.g00090.1.am.mk, Zpz_sc01035.1.g00070.1.am.mk, Zpz_sc01445.1.g00030.1.am.mk, Zpz_sc00034.1.g00070.1.am.mk, Zpz_sc02750.1.g00030.1.am.mk,
Zpz_sc00350.1.g00060.1.am.mk, Zpz_sc00127.1.g00630.1.am.mkhc, Zpz_sc03259.1.g00020.1.sm.mkhc, Zpz_sc00407.1.g00040.1.sm.mk, Zpz_sc03333.1.g00040.1.sm.mk, Zpz_sc03440.1.g00050.1.am.mk, Zpz_sc00581.1.g00040.1.am.mk, Zpz_sc00693.1.g00110.1.am.mk, Zpz_sc01431.1.g00090.1.am.mk, Zpz_sc00051.1.g00030.1.am.mkhc, Zpz_sc01832.1.g00050.1.am.mk, Zpz_sc04609.1.g00010.1.am.mk, Zpz_sc01354.1.g00030.1.am.mk, Zpz_sc00312.1.g00290.1.sm.mk, Zpz_sc00980.1.g00030.1.am.mk, Zpz_sc00406.1.g00360.1.sm.mkhc, Zpz_sc00819.1.g00120.1.sm.mk, Zpz_sc00414.1.g00050.1.am.mk, Zpz_sc02541.1.g00010.1.am.mk, Zpz_sc02319.1.g00090.1.sm.mk, Zpz_sc08642.1.g00010.1.sm.mk, Zpz_sc01032.1.g00160.1.sm.mkhc, Zpz_sc00294.1.g00280.1.am.mk, Zpz_sc00471.1.g00190.1.am.mk, Zpz_sc02898.1.g00020.1.sm.mkhc,
Zpz_sc00018.1.g00700.1.am.mk, Zpz_sc03092.1.g00020.1.am.mk, Zpz_sc00107.1.g00630.1.sm.mkhc, Zpz_sc02846.1.g00020.1.sm.mk, Zpz_sc01771.1.g00040.1.sm.mk, Zpz_sc01543.1.g00080.1.sm.mkhc, Zpz_sc00267.1.g00260.1.sm.mkhc, Zpz_sc00699.1.g00080.1.am.mk, Zpz_sc01703.1.g00120.1.sm.mk, Zpz_sc02188.1.g00050.1.sm.mkhc, Zpz_sc00596.1.g00150.1.sm.mkhc, Zpz_sc00080.1.g00500.1.am.mk, Zpz_sc00356.1.g00050.1.am.mk, Zpz_sc01648.1.g00030.1.am.mk, Zpz_sc01074.1.g00050.1.sm.mk, Zpz_sc01108.1.g00080.1.sm.mk, Zpz_sc01770.1.g00020.1.sm.mk, Zpz_sc00025.1.g00510.1.am.mk, Zpz_sc00132.1.g00550.1.am.mk, Zpz_sc02650.1.g00040.1.sm.mkhc, Zpz_sc00596.1.g00050.1.sm.mkhc, Zpz_sc02504.1.g00010.1.am.mkhc, Zpz_sc00245.1.g00050.1.sm.mk, Zpz_sc00231.1.g00160.1.am.mk, Zpz_sc00800.1.g00170.1.sm.mk,
Zpz_sc01332.1.g00020.1.sm.mkhc, Zpz_sc02870.1.g00030.1.sm.mk, Zpz_sc00465.1.g00180.1.am.mk, Zpz_sc01868.1.g00080.1.am.mk, Zpz_sc03417.1.g00030.1.sm.mk, Zpz_sc01170.1.g00060.1.am.mk, Zpz_sc00003.1.g01220.1.sm.mk, Zpz_sc02812.1.g00100.1.am.mk, Zpz_sc00666.1.g00140.1.am.mk, Zpz_sc00116.1.g00230.1.am.mk, Zpz_sc01030.1.g00030.1.sm.mk, Zpz_sc02030.1.g00080.1.am.mk, Zpz_sc01202.1.g00080.1.sm.mk, Zpz_sc00434.1.g00300.1.sm.mkhc, Zpz_sc01936.1.g00080.1.am.mk, Zpz_sc01544.1.g00020.1.am.mk, Zpz_sc00161.1.g00500.1.am.mk, Zpz_sc01627.1.g00030.1.sm.mkhc, Zpz_sc00446.1.g00110.1.sm.mkhc, Zpz_sc02032.1.g00060.1.sm.mk, Zpz_sc01022.1.g00170.1.sm.mkhc, Zpz_sc00726.1.g00100.1.sm.mkhc, Zpz_sc00043.1.g00050.1.am.mk, Zpz_sc00845.1.g00010.1.am.mk, Zpz_sc00077.1.g00830.1.am.mk,
Zpz_sc00300.1.g00170.1.sm.mkhc, Zpz_sc03033.1.g00020.1.sm.mk, Zpz_sc02209.1.g00110.1.sm.mk, Zpz_sc01168.1.g00140.1.am.mk, Zpz_sc00350.1.g00070.1.sm.mk, Zpz_sc00357.1.g00020.1.es.mkhc, Zpz_sc00046.1.g00190.1.sm.mk, Zpz_sc03463.1.g00070.1.am.mk, Zpz_sc00001.1.g02100.1.am.mk, Zpz_sc00682.1.g00140.1.sm.mk, Zpz_sc00202.1.g00070.1.sm.mk, Zpz_sc01807.1.g00150.1.sm.mkhc, Zpz_sc01418.1.g00100.1.am.mk, Zpz_sc00266.1.g00240.1.sm.mkhc, Zpz_sc00551.1.g00140.1.am.mk, Zpz_sc00011.1.g00740.1.sm.mkhc, Zpz_sc00266.1.g00310.1.am.mk, Zpz_sc01511.1.g00160.1.sm.mkhc, Zpz_sc04004.1.g00030.1.sm.mkhc, Zpz_sc01114.1.g00100.1.am.mkhc, Zpz_sc09720.1.g00010.1.am.mk, Zpz_sc00213.1.g00260.1.am.mk, Zpz_sc00171.1.g00460.1.am.mk, Zpz_sc01727.1.g00100.1.am.mk, Zpz_sc00474.1.g00060.1.am.mk,
Zpz_sc00016.1.g00950.1.sm.mkhc, Zpz_sc01114.1.g00030.1.am.mk, Zpz_sc00086.1.g00010.1.am.mk, Zpz_sc02124.1.g00140.1.sm.mkhc, Zpz_sc02822.1.g00090.1.sm.mk, Zpz_sc01482.1.g00040.1.sm.mk, Zpz_sc02672.1.g00060.1.am.mk, Zpz_sc00823.1.g00110.1.am.mk, Zpz_sc07704.1.g00010.1.sm.mk, Zpz_sc00017.1.g01110.1.sm.mkhc, Zpz_sc00799.1.g00080.1.sm.mkhc, Zpz_sc01889.1.g00080.1.am.mk, Zpz_sc01934.1.g00040.1.am.mk, Zpz_sc00715.1.g00070.1.am.mk, Zpz_sc01253.1.g00120.1.am.mkhc, Zpz_sc00035.1.g00370.1.sm.mkhc, Zpz_sc02285.1.g00180.1.am.mk, Zpz_sc00046.1.g00800.1.am.mkhc, Zpz_sc01140.1.g00080.1.am.mk, Zpz_sc00140.1.g00460.1.sm.mk, Zpz_sc01420.1.g00130.1.am.mk, Zpz_sc02984.1.g00040.1.sm.mkhc, Zpz_sc00241.1.g00050.1.am.mk, Zpz_sc00461.1.g00150.1.sm.mkhc, Zpz_sc00680.1.g00050.1.am.mk,
Zpz_sc00166.1.g00090.1.am.mkhc, Zpz_sc00482.1.g00050.1.am.mk, Zpz_sc00903.1.g00110.1.am.mk, Zpz_sc00593.1.g00150.1.am.mk, Zpz_sc00493.1.g00020.1.sm.mkhc, Zpz_sc01064.1.g00230.1.sm.mk, Zpz_sc02716.1.g00060.1.sm.mk, Zpz_sc01059.1.g00130.1.am.mk, Zpz_sc00024.1.g00570.1.sm.mk, Zpz_sc00076.1.g00010.1.sm.mk, Zpz_sc04327.1.g00010.1.am.mk, Zpz_sc00148.1.g00640.1.am.mk, Zpz_sc01627.1.g00210.1.am.mk, Zpz_sc02156.1.g00170.1.am.mk, Zpz_sc00693.1.g00020.1.am.mkhc, Zpz_sc00835.1.g00320.1.sm.mk, Zpz_sc01503.1.g00100.1.am.mk, Zpz_sc00558.1.g00180.1.sm.mk, Zpz_sc00008.1.g00820.1.am.mk, Zpz_sc01096.1.g00050.1.sm.mkhc, Zpz_sc00679.1.g00030.1.am.mk, Zpz_sc00423.1.g00100.1.am.mk, Zpz_sc02426.1.g00050.1.am.mk, Zpz_sc00120.1.g00130.1.sm.mkhc, Zpz_sc03435.1.g00030.1.sm.mk,
Zpz_sc00279.1.g00380.1.am.mk, Zpz_sc00535.1.g00210.1.sm.mk, Zpz_sc00035.1.g00260.1.sm.mk, Zpz_sc00349.1.g00120.1.am.mk, Zpz_sc01064.1.g00180.1.sm.mk, Zpz_sc00580.1.g00140.1.sm.mk, Zpz_sc00660.1.g00240.1.sm.mk, Zpz_sc02072.1.g00100.1.sm.mkhc, Zpz_sc00273.1.g00100.1.am.mk, Zpz_sc01912.1.g00050.1.sm.mkhc, Zpz_sc00294.1.g00110.1.am.mk, Zpz_sc00493.1.g00150.1.sm.mkhc, Zpz_sc00027.1.g00950.1.am.mk, Zpz_sc04186.1.g00010.1.am.mk, Zpz_sc03480.1.g00040.1.sm.mkhc, Zpz_sc01880.1.g00130.1.am.mk, Zpz_sc02117.1.g00050.1.sm.mkhc, Zpz_sc00761.1.g00210.1.am.mk, Zpz_sc01496.1.g00150.1.am.mkhc, Zpz_sc01127.1.g00090.1.am.mk, Zpz_sc00409.1.g00070.1.sm.mkhc, Zpz_sc01054.1.g00040.1.sm.mkhc, Zpz_sc00854.1.g00080.1.am.mkhc, Zpz_sc03442.1.g00030.1.am.mk, Zpz_sc02628.1.g00010.1.sm.mkhc,
Zpz_sc04051.1.g00050.1.am.mk, Zpz_sc04619.1.g00060.1.sm.mk, Zpz_sc01024.1.g00020.1.sm.mk, Zpz_sc05630.1.g00010.1.sm.mk, Zpz_sc00228.1.g00190.1.es.mkhc, Zpz_sc00362.1.g00030.1.sm.mkhc, Zpz_sc05652.1.g00020.1.sm.mk, Zpz_sc03264.1.g00080.1.am.mk, Zpz_sc03543.1.g00070.1.am.mk, Zpz_sc00746.1.g00010.1.am.mk, Zpz_sc01057.1.g00010.1.am.mk, Zpz_sc04751.1.g00020.1.sm.mkhc, Zpz_sc00043.1.g00480.1.sm.mk, Zpz_sc01966.1.g00120.1.sm.mkhc, Zpz_sc02114.1.g00040.1.am.mk, Zpz_sc00932.1.g00160.1.am.mk, Zpz_sc00010.1.g00460.1.sm.mkhc, Zpz_sc05446.1.g00020.1.am.mk, Zpz_sc00483.1.g00350.1.sm.mk, Zpz_sc03089.1.g00010.1.sm.mkhc, Zpz_sc00590.1.g00050.1.sm.mkhc, Zpz_sc02230.1.g00010.1.sm.mkhc, Zpz_sc00161.1.g00650.1.am.mk, Zpz_sc03815.1.g00010.1.am.mk, Zpz_sc01676.1.g00060.1.sm.mkhc,
Zpz_sc02571.1.g00030.1.sm.mkhc, Zpz_sc02748.1.g00040.1.sm.mk, Zpz_sc00434.1.g00110.1.sm.mkhc, Zpz_sc00802.1.g00290.1.sm.mk, Zpz_sc00294.1.g00460.1.am.mkhc, Zpz_sc00565.1.g00030.1.sm.mk, Zpz_sc01828.1.g00040.1.sm.mk, Zpz_sc02729.1.g00010.1.sm.mk
